EMBL GEMs Vibrio xiamenensis CGMCC 1 10228: Reactions with no subsystem
Organism: Vibrio xiamenensis CGMCC 1 10228
14 reactions and 15 genes.

1. Alcohol dehydrogenase (propanol) (ALCD3), EC 1.1.1.202
   NAD+ + 1-Propanol <-> H+ + NADH + Propanal  (cytosol)
   Genes: WP_093273113.1

2. Cystathionine b synthase (CYSTS_2)
   L-Homocysteine + L-Serine -> H2O + L Cystathionine  (cytosol)

3. Cystathionine g lyase (CYSTGL_1)
   H2O + L Cystathionine -> 2-Oxobutanoate + L-Cysteine + Ammonium  (cytosol)
   Genes: WP_093279160.1

4. SCYSSL (SCYSSL_1)
   2 Reduced glutathione + S-Sulfo-L-cysteine <-> L-Cysteine + Oxidized glutathione + H+ + Sulfite  (cytosol)

5. Biomass reaction (Growth)
   0.000215957 10-Formyltetrahydrofolate + 0.497466 L-Alanine + 0.000215957 S-Adenosyl-L-methionine + 0.286451 L-Arginine + 0.233442 L-Asparagine + 0.233442 L-Aspartate + 52.4155 ATP + 0.00504062 Calcium + 0.00504062 Chloride + 0.000557809 CoA + 9.68419e-05 Co2+ + 0.129292 CTP + 0.000686609 Cu2+ + 0.0886878 L-Cysteine + 0.0253397 DATP + 0.0261638 DCTP + 0.0261638 DGTP + 0.0253397 DTTP + 0.000215957 FAD + 0.00650293 Fe2+ + 0.00756142 Fe3+ + 0.254849 L-Glutamine + 0.254849 L-Glutamate + 0.59329 Glycine + 0.208303 GTP + 47.0666 H2O + 0.0917461 L-Histidine + 0.281354 L-Isoleucine + 0.189029 Potassium + 0.436303 L-Leucine + 0.332324 L-Lysine + 0.148832 L-Methionine + 0.00840103 Magnesium + 0.000215957 5,10-Methylenetetrahydrofolate + 0.000669178 Mn2+ + 9.68419e-05 Menaquinol 8 + 0.00177318 NAD+ + 0.000432883 NADP+ + 0.179414 L-Phenylalanine + 0.214074 L-Proline + 0.000215957 Pyridoxal 5'-phosphate + 0.000215957 Riboflavin + 0.208977 L-Serine + 0.004201 Sulfate + 0.000215957 5,6,7,8-Tetrahydrofolate + 0.000215957 Thiamine diphosphate + 0.245675 L-Threonine + 0.0550478 L-Tryptophan + 0.133541 L-Tyrosine + 0.0968419 Undecaprenyl-diphospho-N-acetylmuramoyl-(N-acetylglucosamine)-L-ala-D-glu-meso-2,6-diaminopimeloyl-D-ala-D-ala + 0.139553 UTP + 0.409798 L-Valine + 0.000330231 Zinc -> 52.2462 ADP + 52.2462 H+ + 52.242 Phosphate + 0.749462 Diphosphate  (cytosol)

6. Flavodoxin reductase (NADPH) (FLDR), EC 1.19.1.1, 1.19.1.
   H+ + NADPH + Flavodoxin (oxidized) - obsolete -> NADP+ + Flavodoxin (reduced) - obsolete  (cytosol)
   Genes: (WP_093268010.1 and WP_093277522.1) or (WP_093269801.1 and WP_093274678.1) or (WP_093269801.1 and WP_093276633.1) or (WP_093277522.1 and WP_093278377.1)

7. Glutaredoxin reductase (GRXR), EC 1.8.4.2
   Glutaredoxin (oxidized) + 2 Reduced glutathione -> Glutaredoxin (reduced) + Oxidized glutathione  (cytosol)
   Genes: WP_093268839.1 or WP_093272172.1 or WP_093272994.1 or WP_093277939.1

8. Acetohydroxy acid isomeroreductase (KARA1i), EC 1.1.1.86
   (S)-2-Acetolactate + H+ + NADPH -> (R)-2,3-Dihydroxy-3-methylbutanoate + NADP+  (cytosol)
   Genes: WP_093275807.1

9. 3-ketoacyl-CoA thiolase (KAT2), EC 2.3.1.9
   3-Oxohexanoyl-CoA + CoA -> Acetyl-CoA + Butanoyl-CoA  (cytosol)
   Genes: WP_093277102.1 or WP_093278309.1

10. 3-ketoacyl-CoA thiolase (KAT3), EC 2.3.1.9
   3-Oxooctanoyl-CoA + CoA -> Acetyl-CoA + Hexanoyl-CoA (n-C6:0CoA)  (cytosol)
   Genes: WP_093277102.1 or WP_093278309.1

11. 3-ketoacyl-CoA thiolase (KAT4), EC 2.3.1.9
   3-Oxodecanoyl-CoA + CoA -> Acetyl-CoA + Octanoyl-CoA (n-C8:0CoA)  (cytosol)
   Genes: WP_093277102.1 or WP_093278309.1

12. 3-ketoacyl-CoA thiolase (KAT5), EC 2.3.1.9
   3-Oxododecanoyl-CoA + CoA -> Acetyl-CoA + Decanoyl-CoA (n-C10:0CoA)  (cytosol)
   Genes: WP_093277102.1 or WP_093278309.1

13. 3-ketoacyl-CoA thiolase (KAT6), EC 2.3.1.9
   3-Oxotetradecanoyl-CoA + CoA -> Acetyl-CoA + Dodecanoyl-CoA (n-C12:0CoA)  (cytosol)
   Genes: WP_093277102.1 or WP_093278309.1

14. 3-ketoacyl-CoA thiolase (KAT7), EC 2.3.1.9
   3-Oxohexadecanoyl-CoA + CoA -> Acetyl-CoA + Tetradecanoyl-CoA (n-C14:0CoA)  (cytosol)
   Genes: WP_093277102.1 or WP_093278309.1